Organism: Streptomyces antnestii. Proteins placed by automatic annotation (unreviewed entries).

Member. Genes: EOT10_14075 (A0A437PT17)
  a CDP-1,2-diacyl-sn-glycerol + 1D-myo-inositol 3-phosphate = a 1,2-diacyl-sn-glycero-3-phospho-(1D-myo-inositol-3-phosphate) + CMP + H(+) [RHEA:60504]
  1,2-di-(9Z-octadecenoyl)-sn-glycero-3-cytidine-5'-diphosphate + 1D-myo-inositol 3-phosphate = 1,2-di-(9Z-octadecenoyl)-sn-glycero-3-phospho-(1D-myo-inositol-3-phosphate) + CMP + H(+) [RHEA:61216]

Pathway: phosphatidylinositol phosphate biosynthesis (phospholipid metabolism) in Streptomyces antnestii.
